# Lipoic acid metabolism - Modestobacter italicus
KEGG pathway mmar00785
Organism: Modestobacter italicus (Prokaryotes > Bacteria > Actinomycetota > Modestobacter)
Derived from the reference map by orthology, which does not show that the pathway is active here.
Class: Metabolism > Metabolism of cofactors and vitamins

Pyruvate oxidation, pyruvate => acetyl-CoA (module M00307, complete in this genome):
1. Pyruvate + Thiamin diphosphate => 2-(alpha-Hydroxyethyl)thiamine diphosphate. Pyruvate + Thiamin diphosphate <=> 2-(alpha-Hydroxyethyl)thiamine diphosphate + CO2 (R00014, EC 1.2.4.1). Catalysed by pyruvate dehydrogenase E1 component: aceE (MODMU_1853).
2. 2-(alpha-Hydroxyethyl)thiamine diphosphate + Enzyme N6-(lipoyl)lysine <=> [Dihydrolipoyllysine-residue acetyltransferase] S-acetyldihydrolipoyllysine + Thiamin diphosphate (R03270, EC 1.2.4.1). Catalysed by pyruvate dehydrogenase E1 component: aceE.
3. [Dihydrolipoyllysine-residue acetyltransferase] S-acetyldihydrolipoyllysine => Acetyl-CoA + Enzyme N6-(dihydrolipoyl)lysine. Acetyl-CoA + Enzyme N6-(dihydrolipoyl)lysine <=> CoA + [Dihydrolipoyllysine-residue acetyltransferase] S-acetyldihydrolipoyllysine (R02569, EC 2.3.1.12). Catalysed by pyruvate dehydrogenase E2 component (dihydrolipoyllysine-residue acetyltransferase): sucB (MODMU_3550).
Alternative to steps 1-3: Pyruvate => Acetyl-CoA. Pyruvate + CoA + NAD+ <=> Acetyl-CoA + CO2 + NADH + H+ (R00209, EC 1.2.1.104). Catalysed by pyruvate dehydrogenase E1 component: aceE; dihydrolipoyl dehydrogenase: bfmBC (MODMU_3549), MODMU_1659; pyruvate dehydrogenase E2 component (dihydrolipoyllysine-residue acetyltransferase): sucB.
4. Enzyme N6-(dihydrolipoyl)lysine <=> Enzyme N6-(lipoyl)lysine. Enzyme N6-(dihydrolipoyl)lysine + NAD+ <=> Enzyme N6-(lipoyl)lysine + NADH + H+ (R07618, EC 1.8.1.4). Catalysed by dihydrolipoyl dehydrogenase: bfmBC, MODMU_1659.

Lipoic acid biosynthesis, plants and bacteria, octanoyl-ACP => dihydrolipoyl-E2/H (module M00881, complete in this genome):
1. Octanoyl-[acp] => [Lipoyl-carrier protein E2]-N6-octanoyl-L-lysine. Octanoyl-[acp] + Lipoyl-carrier protein E2 <=> [Lipoyl-carrier protein E2]-N6-octanoyl-L-lysine + Acyl-carrier protein (R12427, EC 2.3.1.181). Catalysed by lipoyl(octanoyl) transferase: lipB (MODMU_3555).
2. [Lipoyl-carrier protein E2]-N6-octanoyl-L-lysine => Enzyme N6-(dihydrolipoyl)lysine. [Lipoyl-carrier protein E2]-N6-octanoyl-L-lysine + [Fe-S] cluster scaffold protein carrying a [4Fe-4S]2+ cluster + 2 S-Adenosyl-L-methionine + 2 Reduced [2Fe-2S] ferredoxin + 8 H+ <=> Enzyme N6-(dihydrolipoyl)lysine + [Fe-S] cluster scaffold protein + 2 Hydrogen sulfide + 4 Fe2+ + 2 L-Methionine + 2 5'-Deoxyadenosine + 2 Oxidized [2Fe-2S] ferredoxin (R12423, EC 2.8.1.8). Catalysed by lipoyl synthase: lipA (MODMU_1966).
3. From the substrate of step 1: Octanoyl-[acp] => [Glycine cleavage system H]-N6-octanoyl-L-lysine. Octanoyl-[acp] + Glycine cleavage system H <=> [Glycine cleavage system H]-N6-octanoyl-L-lysine + Acyl-carrier protein (R12428, EC 2.3.1.181). Catalysed by lipoyl(octanoyl) transferase: lipB.
4. [Glycine cleavage system H]-N6-octanoyl-L-lysine => Dihydrolipoylprotein. [Glycine cleavage system H]-N6-octanoyl-L-lysine + [Fe-S] cluster scaffold protein carrying a [4Fe-4S]2+ cluster + 2 S-Adenosyl-L-methionine + 2 Reduced [2Fe-2S] ferredoxin + 8 H+ <=> Dihydrolipoylprotein + [Fe-S] cluster scaffold protein + 2 Hydrogen sulfide + 4 Fe2+ + 2 L-Methionine + 2 5'-Deoxyadenosine + 2 Oxidized [2Fe-2S] ferredoxin (R12424, EC 2.8.1.8). Catalysed by lipoyl synthase: lipA.

Glycine cleavage system (module M00621, complete in this genome):
1. Glycine + Lipoylprotein <=> [Protein]-S8-aminomethyldihydrolipoyllysine + CO2 (R03425, EC 1.4.4.2). Catalysed by glycine cleavage system P protein (glycine dehydrogenase): gcvP (MODMU_2666).
2. [Protein]-S8-aminomethyldihydrolipoyllysine + Tetrahydrofolate <=> Dihydrolipoylprotein + 5,10-Methylenetetrahydrofolate + Ammonia (R04125, EC 2.1.2.10). Catalysed by glycine cleavage system T protein (aminomethyltransferase): gcvT (MODMU_3546).
3. Dihydrolipoylprotein <=> Lipoylprotein. Dihydrolipoylprotein + NAD+ <=> Lipoylprotein + NADH + H+ (R03815, EC 1.8.1.4). Catalysed by dihydrolipoyl dehydrogenase: bfmBC, MODMU_1659.
4. From the substrate of step 2: Glycine + Tetrahydrofolate => Ammonia + 5,10-Methylenetetrahydrofolate. Glycine + Tetrahydrofolate + NAD+ <=> 5,10-Methylenetetrahydrofolate + Ammonia + CO2 + NADH + H+ (R01221, EC 1.4.1.27). Catalysed by glycine cleavage system P protein (glycine dehydrogenase): gcvP; dihydrolipoyl dehydrogenase: bfmBC, MODMU_1659; glycine cleavage system T protein (aminomethyltransferase): gcvT; glycine cleavage system H protein: gcvH (MODMU_2671).

Further reactions:
Links Enzyme N6-(dihydrolipoyl)lysine + 2-Methylpropanoyl-CoA and [Dihydrolipoyllysine-residue (2-methylpropanoyl)transferase] S-(2-methylpropanoyl)dihydrolipoyllysine. 2-Methylpropanoyl-CoA + Enzyme N6-(dihydrolipoyl)lysine <=> CoA + [Dihydrolipoyllysine-residue (2-methylpropanoyl)transferase] S-(2-methylpropanoyl)dihydrolipoyllysine (R02662, EC 2.3.1.168). Catalysed by 2-oxoisovalerate dehydrogenase E2 component (dihydrolipoyl transacylase): pdhC (MODMU_5238).
Links Enzyme N6-(dihydrolipoyl)lysine + (S)-2-Methylbutanoyl-CoA and [Dihydrolipoyllysine-residue (2-methylpropanoyl)transferase] S-(2-methylbutanoyl)dihydrolipoyllysine. (S)-2-Methylbutanoyl-CoA + Enzyme N6-(dihydrolipoyl)lysine <=> CoA + [Dihydrolipoyllysine-residue (2-methylpropanoyl)transferase] S-(2-methylbutanoyl)dihydrolipoyllysine (R03174, EC 2.3.1.168). Catalysed by 2-oxoisovalerate dehydrogenase E2 component (dihydrolipoyl transacylase): pdhC.
Links Enzyme N6-(dihydrolipoyl)lysine + 3-Methylbutanoyl-CoA and [Dihydrolipoyllysine-residue (2-methylpropanoyl)transferase] S-(3-methylbutanoyl)dihydrolipoyllysine. 3-Methylbutanoyl-CoA + Enzyme N6-(dihydrolipoyl)lysine <=> CoA + [Dihydrolipoyllysine-residue (2-methylpropanoyl)transferase] S-(3-methylbutanoyl)dihydrolipoyllysine (R04097, EC 2.3.1.168). Catalysed by 2-oxoisovalerate dehydrogenase E2 component (dihydrolipoyl transacylase): pdhC.
2-Oxoglutarate + Thiamin diphosphate => 3-Carboxy-1-hydroxypropyl-ThPP. 2-Oxoglutarate + Thiamin diphosphate <=> 3-Carboxy-1-hydroxypropyl-ThPP + CO2 (R00621, EC 1.2.4.2). Catalysed by multifunctional 2-oxoglutarate metabolism enzyme: sucA (MODMU_4568).
3-Carboxy-1-hydroxypropyl-ThPP + Enzyme N6-(lipoyl)lysine <=> [Dihydrolipoyllysine-residue succinyltransferase] S-succinyldihydrolipoyllysine + Thiamin diphosphate (R03316, EC 1.2.4.2). Catalysed by multifunctional 2-oxoglutarate metabolism enzyme: sucA.
Links Thiamin diphosphate + 3-Methyl-2-oxobutanoic acid and 2-Methyl-1-hydroxypropyl-ThPP. 3-Methyl-2-oxobutanoic acid + Thiamin diphosphate <=> 2-Methyl-1-hydroxypropyl-ThPP + CO2 (R07599, EC 1.2.4.4). Catalysed by 2-oxoisovalerate dehydrogenase E1 component subunit alpha: pdhA (MODMU_5240); 2-oxoisovalerate dehydrogenase E1 component subunit beta: pdhB (MODMU_5239).
Links 2-Methyl-1-hydroxypropyl-ThPP + Enzyme N6-(lipoyl)lysine and Thiamin diphosphate + [Dihydrolipoyllysine-residue (2-methylpropanoyl)transferase] S-(2-methylpropanoyl)dihydrolipoyllysine. 2-Methyl-1-hydroxypropyl-ThPP + Enzyme N6-(lipoyl)lysine <=> [Dihydrolipoyllysine-residue (2-methylpropanoyl)transferase] S-(2-methylpropanoyl)dihydrolipoyllysine + Thiamin diphosphate (R07600, EC 1.2.4.4). Catalysed by 2-oxoisovalerate dehydrogenase E1 component subunit alpha: pdhA; 2-oxoisovalerate dehydrogenase E1 component subunit beta: pdhB.
Links Thiamin diphosphate + 4-Methyl-2-oxopentanoate and 3-Methyl-1-hydroxybutyl-ThPP. 4-Methyl-2-oxopentanoate + Thiamin diphosphate <=> 3-Methyl-1-hydroxybutyl-ThPP + CO2 (R07601, EC 1.2.4.4). Catalysed by 2-oxoisovalerate dehydrogenase E1 component subunit alpha: pdhA; 2-oxoisovalerate dehydrogenase E1 component subunit beta: pdhB.
Links 3-Methyl-1-hydroxybutyl-ThPP + Enzyme N6-(lipoyl)lysine and Thiamin diphosphate + [Dihydrolipoyllysine-residue (2-methylpropanoyl)transferase] S-(3-methylbutanoyl)dihydrolipoyllysine. 3-Methyl-1-hydroxybutyl-ThPP + Enzyme N6-(lipoyl)lysine <=> [Dihydrolipoyllysine-residue (2-methylpropanoyl)transferase] S-(3-methylbutanoyl)dihydrolipoyllysine + Thiamin diphosphate (R07602, EC 1.2.4.4). Catalysed by 2-oxoisovalerate dehydrogenase E1 component subunit alpha: pdhA; 2-oxoisovalerate dehydrogenase E1 component subunit beta: pdhB.
Links Thiamin diphosphate + (S)-3-Methyl-2-oxopentanoic acid and 2-Methyl-1-hydroxybutyl-ThPP. (S)-3-Methyl-2-oxopentanoic acid + Thiamin diphosphate <=> 2-Methyl-1-hydroxybutyl-ThPP + CO2 (R07603, EC 1.2.4.4). Catalysed by 2-oxoisovalerate dehydrogenase E1 component subunit alpha: pdhA; 2-oxoisovalerate dehydrogenase E1 component subunit beta: pdhB.
Links 2-Methyl-1-hydroxybutyl-ThPP + Enzyme N6-(lipoyl)lysine and Thiamin diphosphate + [Dihydrolipoyllysine-residue (2-methylpropanoyl)transferase] S-(2-methylbutanoyl)dihydrolipoyllysine. 2-Methyl-1-hydroxybutyl-ThPP + Enzyme N6-(lipoyl)lysine <=> [Dihydrolipoyllysine-residue (2-methylpropanoyl)transferase] S-(2-methylbutanoyl)dihydrolipoyllysine + Thiamin diphosphate (R07604, EC 1.2.4.4). Catalysed by 2-oxoisovalerate dehydrogenase E1 component subunit alpha: pdhA; 2-oxoisovalerate dehydrogenase E1 component subunit beta: pdhB.
[Dihydrolipoyllysine-residue succinyltransferase] S-succinyldihydrolipoyllysine => Succinyl-CoA + Enzyme N6-(dihydrolipoyl)lysine. Succinyl-CoA + Enzyme N6-(dihydrolipoyl)lysine <=> CoA + [Dihydrolipoyllysine-residue succinyltransferase] S-succinyldihydrolipoyllysine (R02570, EC 2.3.1.61). Catalysed by multifunctional 2-oxoglutarate metabolism enzyme: sucA.

Modules complete in this genome:
Glycine cleavage system (M00621)
Pyruvate oxidation, pyruvate => acetyl-CoA (M00307)
Lipoic acid biosynthesis, plants and bacteria, octanoyl-ACP => dihydrolipoyl-E2/H (M00881)
